Glyoxylate and dicarboxylate metabolism - Acinetobacter soli
KEGG pathway asol00630
Organism: Acinetobacter soli (Prokaryotes > Bacteria > other Gammaproteobacteria > Acinetobacter)
Derived from the reference map by orthology, which does not show that the pathway is active here.
Class: Metabolism > Carbohydrate metabolism

Glyoxylate cycle (module M00012, complete in this genome):
(1) Acetyl-CoA + Oxaloacetate <=> Citrate. Citrate + CoA <=> Acetyl-CoA + H2O + Oxaloacetate (R00351, EC 2.3.3.1). Catalysed by citrate synthase: BEN76_00630.
(2) Citrate <=> cis-Aconitate. Citrate <=> cis-Aconitate + H2O (R01325, EC 4.2.1.3). Catalysed by aconitate hydratase: BEN76_10585; aconitate hydratase 2 / 2-methylisocitrate dehydratase: BEN76_02635.
(3) cis-Aconitate <=> Isocitrate. Isocitrate <=> cis-Aconitate + H2O (R01900, EC 4.2.1.3). Catalysed by aconitate hydratase: BEN76_10585; aconitate hydratase 2 / 2-methylisocitrate dehydratase: BEN76_02635.
(4) Isocitrate => Glyoxylate. Isocitrate <=> Succinate + Glyoxylate (R00479, EC 4.1.3.1). Catalysed by isocitrate/methylisocitrate lyase: BEN76_08325.
(5) Acetyl-CoA + Glyoxylate <=> (S)-Malate. (S)-Malate + CoA <=> Acetyl-CoA + H2O + Glyoxylate (R00472, EC 2.3.3.9). Catalysed by malate synthase: BEN76_02900.
(6) (S)-Malate <=> Oxaloacetate. (S)-Malate + NAD+ <=> Oxaloacetate + NADH + H+ (R00342, EC 1.1.1.37). Catalysed by malate dehydrogenase: BEN76_10880.

Further reactions:
  Acetyl-CoA => Acetoacetyl-CoA. 2 Acetyl-CoA <=> CoA + Acetoacetyl-CoA (R00238, EC 2.3.1.9). Catalysed by acetyl-CoA C-acetyltransferase: BEN76_00115, BEN76_02195, BEN76_05795, BEN76_10080, BEN76_16435, BEN76_16455.
  Propanoyl-CoA => (S)-Methylmalonyl-CoA. ATP + Propanoyl-CoA + HCO3- <=> ADP + Orthophosphate + (S)-Methylmalonyl-CoA (R01859, EC 6.4.1.3). Catalysed by acetyl-CoA/propionyl-CoA/long-chain acyl-CoA carboxylase, biotin carboxylase, biotin carboxyl carrier protein: BEN76_02190.
  2-Phosphoglycolate => Glycolate. 2-Phosphoglycolate + H2O <=> Glycolate + Orthophosphate (R01334, EC 3.1.3.18). Catalysed by phosphoglycolate phosphatase: BEN76_09235, BEN76_14625, BEN76_15260.
  Hydrogen peroxide => Oxygen. 2 Hydrogen peroxide <=> Oxygen + 2 H2O (R00009, EC 1.11.1.6). Catalysed by catalase: BEN76_06250.
  Glycine => L-Serine. 5,10-Methylenetetrahydrofolate + Glycine + H2O <=> Tetrahydrofolate + L-Serine (R00945, EC 2.1.2.1). Catalysed by glycine hydroxymethyltransferase: glyA (BEN76_03600).
  Hydroxypyruvate => D-Glycerate. D-Glycerate + NAD+ <=> Hydroxypyruvate + NADH + H+ (R01388, EC 1.1.1.29, 1.1.1.81). Catalysed by glycerate dehydrogenase: BEN76_05105, BEN76_11420; glyoxylate/hydroxypyruvate/2-ketogluconate reductase: BEN76_07310.
  Hydroxypyruvate => D-Glycerate. D-Glycerate + NADP+ <=> Hydroxypyruvate + NADPH + H+ (R01392, EC 1.1.1.79, 1.1.1.81). Catalysed by glyoxylate/hydroxypyruvate/2-ketogluconate reductase: BEN76_07310.
  Glycine => Ammonia. Glycine + Tetrahydrofolate + NAD+ <=> 5,10-Methylenetetrahydrofolate + Ammonia + CO2 + NADH + H+ (R01221, EC 1.4.1.27). Catalysed by dihydrolipoyl dehydrogenase: BEN76_06220, BEN76_00665, BEN76_10815; glycine cleavage system H protein: BEN76_05445.
  Glycolate <=> Glyoxylate. Glycolate + NADP+ <=> Glyoxylate + NADPH + H+ (R00465, EC 1.1.1.79). Catalysed by glyoxylate/hydroxypyruvate/2-ketogluconate reductase: BEN76_07310.
  Glycolate <=> Glyoxylate. Glycolate + NAD+ <=> Glyoxylate + NADH + H+ (R00717, EC 1.1.1.29). Catalysed by glycerate dehydrogenase: BEN76_05105, BEN76_11420.
  L-Glutamate => L-Glutamine. ATP + L-Glutamate + Ammonia <=> ADP + Orthophosphate + L-Glutamine (R00253, EC 6.3.1.2). Catalysed by glutamine synthetase: BEN76_02145, BEN76_02345.
  Hydroxypyruvate <=> 2-Hydroxy-3-oxopropanoate (R01394, EC 5.3.1.22). Catalysed by hydroxypyruvate isomerase: BEN76_10520.
  D-Glycerate => 2-Phospho-D-glycerate. D-Glycerate + ATP <=> 2-Phospho-D-glycerate + ADP (R08572, EC 2.7.1.165). Catalysed by glycerate 2-kinase: BEN76_00775.
  Acetate => Acetyl-CoA. ATP + Acetate + CoA <=> AMP + Diphosphate + Acetyl-CoA (R00235, EC 6.2.1.1). Catalysed by acetyl-CoA synthetase: BEN76_02560, BEN76_05330, BEN76_12225.
  4-Hydroxy-2-oxoglutarate <=> Pyruvate + Glyoxylate (R00470, EC 4.1.3.42). Catalysed by 2-dehydro-3-deoxyphosphogluconate aldolase / (4S)-4-hydroxy-2-oxoglutarate aldolase: BEN76_15650.
  N-Formylderivatives => Formate. 10-Formyltetrahydrofolate + H2O <=> Formate + Tetrahydrofolate (R00944, EC 3.5.1.10). Catalysed by formyltetrahydrofolate deformylase: BEN76_02040, BEN76_15475.
  N-Formylderivatives => Formate. L-Formylkynurenine + H2O <=> Formate + L-Kynurenine (R01959, EC 3.5.1.9). Catalysed by arylformamidase: BEN76_07455.

Modules complete in this genome:
  Glyoxylate cycle (M00012)
